MapMan bin: Lipid metabolism > phytosterol biosynthesis > phytosterol C4-demethylation complex > 3-beta hydroxysteroid dehydrogenase component CSD
Species: Carica papaya
Database: MapMan bin assignment (PLAZA 5.0)
Identifier: 5.5.2.3
Parent bin: Lipid metabolism > phytosterol biosynthesis > phytosterol C4-demethylation complex

Genes assigned to this bin (2):
- Cpa.g.sc82.10
- Cpa.g.sc9.317
